A KEGG organism pathway
Organism: Kinneretia aquatilis (Prokaryotes > Bacteria > Betaproteobacteria > Roseateles)
Derived from the reference map by orthology, which does not show that the pathway is active here.

Reaction sequence 1:
(1) L-Glutamate => N-Acetyl-L-glutamate. Acetyl-CoA + L-Glutamate <=> CoA + N-Acetyl-L-glutamate (R00259, EC 2.3.1.1). Catalysed by glutamate N-acetyltransferase / amino-acid N-acetyltransferase: argJ (K9V56_016555); amino-acid N-acetyltransferase: argA (K9V56_015260).
(2) N-Acetyl-L-glutamate => N-Acetyl-L-glutamate 5-phosphate. ATP + N-Acetyl-L-glutamate <=> ADP + N-Acetyl-L-glutamate 5-phosphate (R02649, EC 2.7.2.8). Catalysed by acetylglutamate kinase: argB (K9V56_017230).
(3) N-Acetyl-L-glutamate 5-phosphate => N-Acetyl-L-glutamate 5-semialdehyde. N-Acetyl-L-glutamate 5-semialdehyde + Orthophosphate + NADP+ <=> N-Acetyl-L-glutamate 5-phosphate + NADPH + H+ (R03443, EC 1.2.1.38). Catalysed by N-acetyl-gamma-glutamyl-phosphate reductase: argC (K9V56_000110).
(4) N-Acetyl-L-glutamate 5-semialdehyde => N-Acetylornithine. N-Acetylornithine + 2-Oxoglutarate <=> N-Acetyl-L-glutamate 5-semialdehyde + L-Glutamate (R02283, EC 2.6.1.11). Catalysed by acetylornithine/N-succinyldiaminopimelate aminotransferase: K9V56_013980.
(5) N-Acetylornithine <=> L-Ornithine. N-Acetylornithine + L-Glutamate <=> L-Ornithine + N-Acetyl-L-glutamate (R02282, EC 2.3.1.35). Catalysed by glutamate N-acetyltransferase / amino-acid N-acetyltransferase: argJ.

Reaction sequence 2:
(1) Carbamoyl phosphate + L-Ornithine => L-Citrulline. Carbamoyl phosphate + L-Ornithine <=> Orthophosphate + L-Citrulline (R01398, EC 2.1.3.3). Catalysed by ornithine carbamoyltransferase: argF (K9V56_013985).
(2) L-Citrulline + L-Aspartate => N-(L-Arginino)succinate. ATP + L-Citrulline + L-Aspartate <=> AMP + Diphosphate + N-(L-Arginino)succinate (R01954, EC 6.3.4.5). Catalysed by argininosuccinate synthase: argG (K9V56_013680).
(3) N-(L-Arginino)succinate => L-Arginine + Fumarate. N-(L-Arginino)succinate <=> Fumarate + L-Arginine (R01086, EC 4.3.2.1). Catalysed by argininosuccinate lyase: argH (K9V56_008345).

Reaction sequence 3 (genes listed for only part of it):
(1) Ammonia => L-Glutamine. ATP + L-Glutamate + Ammonia <=> ADP + Orthophosphate + L-Glutamine (R00253, EC 6.3.1.2). Catalysed by glutamine synthetase: K9V56_012720.
(2) L-Glutamine => Carbamoyl phosphate. 2 ATP + L-Glutamine + HCO3- + H2O <=> 2 ADP + Orthophosphate + L-Glutamate + Carbamoyl phosphate (R00575, EC 6.3.5.5). Catalysed by carbamoyl-phosphate synthase large subunit: carB (K9V56_013080); carbamoyl-phosphate synthase small subunit: carA (K9V56_013085).
(3) Carbamoyl phosphate => L-Citrulline. Reaction R01398 (argF), as in step 1 of reaction sequence 2.
(4) L-Citrulline => N-(L-Arginino)succinate. Reaction R01954 (argG), as in step 2 of reaction sequence 2.
(5) N-(L-Arginino)succinate => L-Arginine. Reaction R01086 (argH), as in step 3 of reaction sequence 2.
(6) L-Arginine => CO2 + Ammonia. Reaction R13308. No gene is listed for this step.

Further reactions:
* L-Arginine => L-Ornithine + Urea. L-Arginine + H2O <=> L-Ornithine + Urea (R00551, EC 3.5.3.1). Catalysed by arginase: rocF (K9V56_015825).
* L-Glutamate <=> Ammonia. L-Glutamate + NAD+ + H2O <=> 2-Oxoglutarate + Ammonia + NADH + H+ (R00243, EC 1.4.1.2, 1.4.1.3). Catalysed by glutamate dehydrogenase (NAD(P)+): K9V56_022105; glutamate dehydrogenase: K9V56_009410.
* L-Glutamate <=> Ammonia. L-Glutamate + NADP+ + H2O <=> 2-Oxoglutarate + Ammonia + NADPH + H+ (R00248, EC 1.4.1.3). Catalysed by glutamate dehydrogenase (NAD(P)+): K9V56_022105.
* L-Glutamine => Ammonia. L-Glutamine + H2O <=> L-Glutamate + Ammonia (R00256, EC 6.3.5.5). Catalysed by carbamoyl-phosphate synthase large subunit: carB; carbamoyl-phosphate synthase small subunit: carA.
* Urea => Ammonia + HCO3-. Urea + 2 H2O <=> HCO3- + 2 Ammonia (R13420, EC 3.5.1.5). Catalysed by urease subunit alpha: ureC (K9V56_002370); urease subunit beta: K9V56_002365; urease subunit gamma: K9V56_002355.
* 2-Oxoglutarate => L-Glutamate. L-Alanine + 2-Oxoglutarate <=> Pyruvate + L-Glutamate (R00258, EC 2.6.1.2). Catalysed by alanine-synthesizing transaminase: K9V56_014885.

Name of this pathway: Arginine biosynthesis - Kinneretia aquatilis
KEGG pathway paqa00220
Class: Metabolism > Amino acid metabolism

Modules complete in this genome:
* Ornithine biosynthesis, glutamate => ornithine (M00028)
* Arginine biosynthesis, ornithine => arginine (M00844)
